MapMan bin: Cytoskeleton organisation > microfilament network > actin polymerisation > villin actin-crosslinking factor
Species: Oropetium thomaeum
Database: MapMan bin assignment (PLAZA 5.0)
Identifier: 20.2.2.5
Parent bin: Cytoskeleton organisation > microfilament network > actin polymerisation

Genes assigned to this bin (8):
Ot_Chr2_g15699, Ot_Chr3_g09957, Ot_Chr4_g19609, Ot_Chr5_gn36292, Ot_Chr6_gn37023, Ot_Chr7_g13263, Ot_Un210_g02974, Ot_Un40_gn40945
